Alanine, aspartate and glutamate metabolism - Pelecanus crispus (Dalmatian pelican)
KEGG pathway pcri00250
Organism: Pelecanus crispus (Dalmatian pelican) (Eukaryotes > Animals > Birds > other Neoaves)
Projected from a reference pathway through KEGG orthologs, so not all of it need apply to this organism.
Class: Metabolism > Amino acid metabolism

## GABA (gamma-Aminobutyrate) shunt (module M00027, complete in this genome)
Step 1: L-Glutamate => 4-Aminobutanoate. L-Glutamate <=> 4-Aminobutanoate + CO2 (R00261, EC 4.1.1.15). Catalysed by glutamate decarboxylase: GAD1 (104024619), GAD2 (104027171).
Step 2: 4-Aminobutanoate <=> Succinate semialdehyde. 4-Aminobutanoate + 2-Oxoglutarate <=> Succinate semialdehyde + L-Glutamate (R01648, EC 2.6.1.19). Catalysed by 4-aminobutyrate aminotransferase / (S)-3-amino-2-methylpropionate transaminase: ABAT (104033776).
Step 3: Succinate semialdehyde => Succinate. Succinate semialdehyde + NAD+ + H2O <=> Succinate + NADH + H+ (R00713, EC 1.2.1.24). Catalysed by succinate-semialdehyde dehydrogenase: ALDH5A1 (104028876).

## Further reactions
* L-Glutamate <=> Ammonia + 2-Oxoglutarate. L-Glutamate + NAD+ + H2O <=> 2-Oxoglutarate + Ammonia + NADH + H+ (R00243, EC 1.4.1.3). Catalysed by glutamate dehydrogenase (NAD(P)+): GLUD1 (104037720).
* L-Glutamate <=> Ammonia + 2-Oxoglutarate. L-Glutamate + NADP+ + H2O <=> 2-Oxoglutarate + Ammonia + NADPH + H+ (R00248, EC 1.4.1.3). Catalysed by glutamate dehydrogenase (NAD(P)+): GLUD1.
* L-Glutamate => L-Glutamine. ATP + L-Glutamate + Ammonia <=> ADP + Orthophosphate + L-Glutamine (R00253, EC 6.3.1.2). Catalysed by glutamine synthetase: 104032129, GLUL (104035046).
* L-Glutamine => Ammonia + L-Glutamate. L-Glutamine + H2O <=> L-Glutamate + Ammonia (R00256, EC 3.5.1.2). Catalysed by glutaminase: GLS (104033886).
* Ammonia => Carbamoyl phosphate. 2 ATP + Ammonia + CO2 + H2O <=> 2 ADP + Orthophosphate + Carbamoyl phosphate (R00149, EC 6.3.4.16). Catalysed by carbamoyl-phosphate synthase (ammonia): CPS1 (104030248).
* 2-Oxoglutaramate => 2-Oxoglutarate. 2-Oxoglutaramate + H2O <=> 2-Oxoglutarate + Ammonia (R00269, EC 3.5.1.3). Catalysed by omega-amidase: NIT2 (104027289).
* L-Glutamine => D-Glucosamine 6-phosphate. L-Glutamine + D-Fructose 6-phosphate <=> L-Glutamate + D-Glucosamine 6-phosphate (R00768, EC 2.6.1.16). Catalysed by glutamine---fructose-6-phosphate transaminase (isomerizing): GFPT1 (104032338), GFPT2 (104037397).
* L-Glutamine => 5-Phosphoribosylamine. 5-Phosphoribosylamine + Diphosphate + L-Glutamate <=> L-Glutamine + 5-Phospho-alpha-D-ribose 1-diphosphate + H2O (R01072, EC 2.4.2.14). Catalysed by amidophosphoribosyltransferase: PPAT (104037159).
* Citrate => beta-Citryl-L-glutamate. ATP + Citrate + L-Glutamate <=> ADP + Orthophosphate + beta-Citryl-L-glutamate (R10677, EC 6.3.1.17). Catalysed by beta-citrylglutamate/N-acetylaspartylglutamate synthase: RIMKLB (104036849).
* L-Alanine <=> Pyruvate. L-Alanine + 2-Oxoglutarate <=> Pyruvate + L-Glutamate (R00258, EC 2.6.1.2). Catalysed by alanine transaminase: GPT2 (104025063).
* L-Alanine => Pyruvate. L-Alanine + Glyoxylate <=> Pyruvate + Glycine (R00369, EC 2.6.1.44). Catalysed by alanine-glyoxylate transaminase / (R)-3-amino-2-methylpropionate-pyruvate transaminase: AGXT2 (104031318); alanine-glyoxylate transaminase / serine-glyoxylate transaminase / serine-pyruvate transaminase: AGXT (104028872).
* 2-Oxosuccinamate => Oxaloacetate. 2-Oxosuccinamate + H2O <=> Oxaloacetate + Ammonia (R00348, EC 3.5.1.3). Catalysed by omega-amidase: NIT2.
* L-Aspartate <=> Oxaloacetate. L-Aspartate + 2-Oxoglutarate <=> Oxaloacetate + L-Glutamate (R00355, EC 2.6.1.1). Catalysed by aspartate aminotransferase, cytoplasmic: GOT1 (104027101); aspartate aminotransferase, mitochondrial: GOT2 (104034390).
* L-Aspartate => Oxaloacetate. L-Aspartate + H2O + Oxygen <=> Oxaloacetate + Ammonia + Hydrogen peroxide (R00357, EC 1.4.3.2). Catalysed by L-amino-acid oxidase: IL4I1 (104029078).
* D-Aspartate => Oxaloacetate. D-Aspartate + H2O + Oxygen <=> Oxaloacetate + Ammonia + Hydrogen peroxide (R00359, EC 1.4.3.1). Catalysed by D-aspartate oxidase: DDO (104024691).
* L-Asparagine => L-Aspartate. L-Asparagine + H2O <=> L-Aspartate + Ammonia (R00485, EC 3.5.1.1). Catalysed by L-asparaginase / beta-aspartyl-peptidase: ASRGL1 (104036180).
* N-Acetyl-L-aspartate => L-Aspartate. N-Acetyl-L-aspartate + H2O <=> Acetate + L-Aspartate (R00488, EC 3.5.1.15). Catalysed by aspartoacylase: ASPA (104028576).
* L-Aspartate <=> L-Asparagine. ATP + L-Aspartate + L-Glutamine + H2O <=> AMP + Diphosphate + L-Asparagine + L-Glutamate (R00578, EC 6.3.5.4). Catalysed by asparagine synthase (glutamine-hydrolysing): ASNS (104036317).
* L-Aspartate => N6-(1,2-Dicarboxyethyl)-AMP. GTP + IMP + L-Aspartate <=> GDP + Orthophosphate + N6-(1,2-Dicarboxyethyl)-AMP (R01135, EC 6.3.4.4). Catalysed by adenylosuccinate synthase: ADSS2 (104024863), ADSS1 (104032829).
* N6-(1,2-Dicarboxyethyl)-AMP => Fumarate. N6-(1,2-Dicarboxyethyl)-AMP <=> Fumarate + AMP (R01083, EC 4.3.2.2). Catalysed by adenylosuccinate lyase: ADSL (104028220).
* N-(L-Arginino)succinate => Fumarate. N-(L-Arginino)succinate <=> Fumarate + L-Arginine (R01086, EC 4.3.2.1). Catalysed by argininosuccinate lyase: ASL (104024441).
* N-Acetyl-L-aspartate => N-Acetylaspartylglutamate. ATP + N-Acetyl-L-aspartate + L-Glutamate <=> ADP + Orthophosphate + N-Acetylaspartylglutamate (R10678, EC 6.3.2.41). Catalysed by beta-citrylglutamate/N-acetylaspartylglutamate synthase: RIMKLB.
* N-Acetylaspartylglutamate => N-Acetyl-L-aspartate. N-Acetylaspartylglutamate + H2O <=> N-Acetyl-L-aspartate + L-Glutamate (R10687, EC 3.4.17.21). Catalysed by glutamate carboxypeptidase II (folate hydrolase 1): 104024161.
* N-Acetylaspartylglutamylglutamate => N-Acetylaspartylglutamate. N-Acetylaspartylglutamylglutamate + H2O <=> N-Acetylaspartylglutamate + L-Glutamate (R10688, EC 3.4.17.21). Catalysed by glutamate carboxypeptidase II (folate hydrolase 1): 104024161.

## Modules complete in this genome
* GABA (gamma-Aminobutyrate) shunt (M00027)
